# RrC3208_p3 targets

Organism: Raphanus raphanistrum
Source: PlantRegMap
Method: promoter scan with the factor's binding motif, no further support

Genes with the motif in their promoter (545):
RrC10005_p1, RrC10123_p1, RrC10228_p1, RrC1025_p4, RrC10274_p1, RrC10283_p1, RrC1037_p1, RrC1037_p2, RrC10488_p2, RrC1054_p5, RrC10564_p1, RrC10597_p1, RrC10694_p1, RrC1069_p3, RrC10708_p1, RrC1073_p1, RrC10762_p1, RrC10831_p2, RrC1085_p2, RrC1085_p3, RrC1089_p7, RrC1093_p1, RrC11012_p1, RrC1105_p4, RrC11066_p1,
RrC11089_p1, RrC11097_p1, RrC11124_p1, RrC11281_p1, RrC11302_p1, RrC11327_p1, RrC11342_p1, RrC1137_p2, RrC1139_p3, RrC11532_p2, RrC11646_p1, RrC11672_p1, RrC1171_p1, RrC1175_p2, RrC1180_p4, RrC11872_p3, RrC118_p2, RrC1192_p3, RrC11942_p1, RrC11947_p1, RrC12026_p2, RrC12036_p1, RrC12038_p1, RrC12041_p1, RrC12045_p1,
RrC12112_p1, RrC1215_p2, RrC1227_p3, RrC1229_p2, RrC1230_p2, RrC12353_p1, RrC124_p2, RrC12510_p2, RrC12592_p1, RrC125_p5, RrC12600_p2, RrC1266_p4, RrC12782_p2, RrC1282_p9, RrC1290_p1, RrC1291_p1, RrC13066_p2, RrC13125_p2, RrC13208_p1, RrC13251_p2, RrC1328_p1, RrC13458_p1, RrC13475_p1, RrC13544_p2, RrC1356_p5,
RrC13608_p1, RrC1364_p2, RrC13660_p2, RrC13691_p1, RrC13800_p1, RrC13852_p3, RrC13886_p1, RrC138_p4, RrC13937_p1, RrC13_p17, RrC1403_p5, RrC1417_p6, RrC14215_p2, RrC14326_p1, RrC14348_p1, RrC14402_p1, RrC14433_p1, RrC14458_p1, RrC14461_p2, RrC1447_p1, RrC144_p11, RrC14503_p1, RrC14606_p1, RrC14634_p1, RrC14676_p1,
RrC14705_p1, RrC147_p8, RrC14814_p1, RrC14929_p1, RrC15106_p1, RrC15115_p1, RrC1511_p2, RrC15175_p1, RrC1519_p5, RrC15281_p2, RrC152_p2, RrC15324_p1, RrC15336_p1, RrC15454_p1, RrC15497_p1, RrC15540_p1, RrC15670_p1, RrC1573_p1, RrC1577_p1, RrC1589_p4, RrC15946_p1, RrC15968_p1, RrC15_p12, RrC1606_p3, RrC16195_p1,
RrC1628_p1, RrC162_p4, RrC16369_p1, RrC1637_p3, RrC16700_p1, RrC16782_p1, RrC16853_p1, RrC16866_p1, RrC16978_p1, RrC16_p10, RrC17056_p1, RrC17164_p1, RrC1719_p7, RrC17264_p1, RrC1736_p2, RrC1747_p2, RrC1748_p5, RrC1751_p1, RrC17534_p1, RrC176_p5, RrC1779_p2, RrC17838_p1, RrC178_p7, RrC18015_p1, RrC1803_p1,
RrC18047_p1, RrC180_p6, RrC1810_p1, RrC18112_p2, RrC1812_p3, RrC18166_p1, RrC18197_p1, RrC181_p2, RrC18210_p1, RrC1826_p1, RrC18345_p1, RrC1839_p4, RrC18463_p1, RrC184_p6, RrC1850_p4, RrC1859_p7, RrC18698_p2, RrC18858_p1, RrC18871_p1, RrC1890_p4, RrC1917_p3, RrC19246_p1, RrC1924_p5, RrC1929_p2, RrC1934_p5,
RrC193_p9, RrC19631_p2, RrC19634_p1, RrC196_p3, RrC1970_p2, RrC19782_p1, RrC19842_p1, RrC19903_p1, RrC1997_p1, RrC19_p7, RrC2005_p2, RrC2016_p2, RrC20224_p1, RrC2026_p1, RrC2026_p2, RrC20334_p1, RrC2060_p5, RrC2079_p3, RrC20803_p1, RrC20850_p2, RrC2085_p2, RrC2089_p2, RrC2095_p5, RrC2128_p1, RrC2140_p1,
RrC2152_p3, RrC21582_p1, RrC21796_p1, RrC21846_p1, RrC2188_p4, RrC2212_p3, RrC22150_p1, RrC2246_p2, RrC22720_p1, RrC2273_p3, RrC2279_p1, RrC227_p4, RrC22967_p1, RrC23025_p1, RrC2309_p2, RrC231_p7, RrC2320_p2, RrC2322_p2, RrC23384_p1, RrC23388_p1, RrC2350_p3, RrC23598_p1, RrC235_p1, RrC23618_p1, RrC2364_p4,
RrC23682_p1, RrC23690_p1, RrC236_p5, RrC2381_p2, RrC2398_p1, RrC2400_p3, RrC24127_p1, RrC246_p1, RrC24831_p1, RrC2491_p1, RrC2505_p2, RrC2521_p1, RrC25942_p1, RrC2601_p1, RrC2613_p3, RrC2617_p1, RrC2620_p3, RrC2635_p4, RrC2637_p1, RrC2657_p2, RrC2676_p1, RrC2677_p1, RrC2702_p6, RrC2704_p2, RrC272_p9,
RrC2739_p2, RrC273_p3, RrC2762_p2, RrC2773_p4, RrC27768_p1, RrC27859_p1, RrC2787_p2, RrC27_p5, RrC280_p1, RrC2825_p1, RrC2852_p1, RrC2857_p1, RrC2861_p2, RrC28733_p1, RrC2885_p1, RrC2893_p3, RrC2897_p2, RrC28_p13, RrC29140_p1, RrC2935_p6, RrC2938_p1, RrC2982_p2, RrC2997_p3, RrC3030_p4, RrC3031_p1,
RrC3060_p2, RrC3076_p1, RrC310_p2, RrC3118_p2, RrC3138_p3, RrC3171_p5, RrC317_p2, RrC3204_p2, RrC3222_p3, RrC3222_p4, RrC323_p2, RrC3255_p3, RrC3258_p4, RrC3258_p5, RrC32957_p1, RrC3305_p1, RrC33117_p1, RrC33262_p1, RrC3328_p2, RrC3328_p4, RrC333_p4, RrC3351_p4, RrC3368_p3, RrC3370_p3, RrC3384_p1,
RrC33902_p1, RrC3396_p2, RrC33988_p1, RrC3415_p4, RrC343_p6, RrC3442_p2, RrC345_p5, RrC34763_p1, RrC3488_p3, RrC3530_p3, RrC35343_p1, RrC3546_p2, RrC354_p3, RrC355_p1, RrC35616_p1, RrC3579_p2, RrC357_p4, RrC3582_p2, RrC3583_p5, RrC3596_p2, RrC36009_p1, RrC360_p2, RrC3629_p1, RrC364_p1, RrC3696_p2,
RrC36979_p1, RrC3701_p2, RrC37041_p1, RrC3707_p2, RrC37292_p1, RrC3737_p2, RrC375_p4, RrC3765_p1, RrC3773_p4, RrC377_p6, RrC380_p5, RrC3832_p1, RrC384_p2, RrC38572_p1, RrC3908_p1, RrC3922_p1, RrC397_p9, RrC3984_p4, RrC39913_p1, RrC4005_p1, RrC4005_p2, RrC4022_p4, RrC4053_p2, RrC4126_p3, RrC412_p8,
RrC4133_p5, RrC4141_p2, RrC427_p5, RrC4318_p3, RrC4323_p1, RrC4336_p2, RrC4393_p1, RrC43_p9, RrC441_p7, RrC442_p7, RrC4459_p1, RrC4483_p2, RrC4508_p1, RrC453_p3, RrC4541_p2, RrC4541_p3, RrC4548_p3, RrC454_p1, RrC4553_p3, RrC4557_p2, RrC4585_p2, RrC4622_p2, RrC4748_p1, RrC474_p1, RrC4768_p3,
RrC4787_p1, RrC4796_p2, RrC4798_p3, RrC48171_p1, RrC481_p5, RrC484_p2, RrC4866_p1, RrC4929_p1, RrC493_p3, RrC4965_p2, RrC5061_p2, RrC5075_p1, RrC5103_p2, RrC519_p7, RrC523_p2, RrC5273_p3, RrC52_p5, RrC5302_p1, RrC5302_p3, RrC5316_p1, RrC531_p2, RrC5328_p2, RrC5337_p2, RrC533_p2, RrC5348_p1,
RrC537_p5, RrC53_p10, RrC5453_p2, RrC546_p3, RrC54856_p1, RrC54_p8, RrC5540_p4, RrC55920_p1, RrC5614_p2, RrC565_p4, RrC5711_p1, RrC571_p1, RrC5721_p1, RrC5735_p1, RrC5751_p3, RrC5797_p3, RrC57_p5, RrC583_p5, RrC5877_p1, RrC5958_p1, RrC5_p1, RrC6034_p2, RrC6070_p1, RrC6097_p2, RrC6141_p2,
RrC614_p5, RrC6157_p2, RrC619_p1, RrC6213_p2, RrC621_p4, RrC6276_p1, RrC637_p4, RrC6425_p2, RrC6480_p1, RrC6482_p3, RrC6494_p2, RrC6497_p1, RrC658_p5, RrC6664_p1, RrC6731_p3, RrC6780_p1, RrC6808_p3, RrC6810_p4, RrC6820_p3, RrC6834_p1, RrC6846_p1, RrC684_p6, RrC6891_p2, RrC6920_p1, RrC693_p2,
RrC6967_p2, RrC6975_p2, RrC7089_p1, RrC7122_p3, RrC714_p2, RrC715_p5, RrC716_p1, RrC7201_p2, RrC7213_p2, RrC7330_p2, RrC7424_p1, RrC742_p1, RrC7439_p3, RrC7480_p1, RrC7571_p2, RrC7574_p3, RrC7577_p1, RrC7581_p2, RrC7601_p1, RrC762_p1, RrC7686_p2, RrC769_p2, RrC7770_p1, RrC7805_p1, RrC7910_p1,
RrC792_p5, RrC795_p5, RrC795_p6, RrC7965_p2, RrC7974_p1, RrC8026_p1, RrC8158_p1, RrC8164_p1, RrC8174_p1, RrC8174_p2, RrC820_p3, RrC8218_p3, RrC8258_p3, RrC8264_p1, RrC8288_p2, RrC8367_p1, RrC8367_p2, RrC8383_p1, RrC8409_p3, RrC8434_p3, RrC8465_p1, RrC84_p11, RrC84_p3, RrC84_p8, RrC8504_p1,
RrC8589_p1, RrC859_p2, RrC863_p4, RrC8643_p1, RrC8666_p2, RrC8687_p3, RrC8724_p1, RrC875_p6, RrC8814_p2, RrC885_p2, RrC885_p5, RrC8870_p1, RrC896_p4, RrC8981_p2, RrC909_p5, RrC9106_p1, RrC9106_p2, RrC916_p5, RrC9178_p3, RrC9205_p1, RrC920_p2, RrC9215_p1, RrC9219_p1, RrC9239_p1, RrC9290_p3,
RrC9311_p1, RrC933_p5, RrC936_p1, RrC9395_p1, RrC9440_p1, RrC9466_p2, RrC947_p4, RrC9514_p1, RrC9563_p1, RrC9575_p2, RrC9582_p1, RrC9601_p2, RrC96_p4, RrC9701_p3, RrC9753_p1, RrC983_p1, RrC9849_p1, RrC9858_p1, RrC9881_p1, RrC992_p5
